Pathway: Amino sugar and nucleotide sugar metabolism - Beutenbergia cavernae
KEGG pathway bcv00520
Organism: Beutenbergia cavernae (Prokaryotes > Bacteria > Actinomycetota > Beutenbergia)
Genes are placed on KEGG's reference pathway by orthology. The organism may not use every step.
Class: Metabolism > Carbohydrate metabolism

[UDP-MurNAc biosynthesis, Fru-6P => UDP-MurNAc (module M00995, complete in this genome)]
1) D-Fructose 6-phosphate => D-Glucosamine 6-phosphate. L-Glutamine + D-Fructose 6-phosphate <=> L-Glutamate + D-Glucosamine 6-phosphate (R00768, EC 2.6.1.16). Catalysed by glutamine---fructose-6-phosphate transaminase (isomerizing): Bcav_3096.
2) D-Glucosamine 6-phosphate <=> alpha-D-Glucosamine 1-phosphate. alpha-D-Glucosamine 1-phosphate <=> D-Glucosamine 6-phosphate (R02060, EC 5.4.2.10). Catalysed by phosphoglucosamine mutase: Bcav_3104.
3) alpha-D-Glucosamine 1-phosphate => N-Acetyl-alpha-D-glucosamine 1-phosphate. Acetyl-CoA + alpha-D-Glucosamine 1-phosphate <=> CoA + N-Acetyl-alpha-D-glucosamine 1-phosphate (R05332, EC 2.3.1.157). Catalysed by bifunctional UDP-N-acetylglucosamine pyrophosphorylase / glucosamine-1-phosphate N-acetyltransferase: Bcav_0986.
4) N-Acetyl-alpha-D-glucosamine 1-phosphate => UDP-N-acetyl-alpha-D-glucosamine. UTP + N-Acetyl-alpha-D-glucosamine 1-phosphate <=> Diphosphate + UDP-N-acetyl-alpha-D-glucosamine (R00416, EC 2.7.7.23). Catalysed by bifunctional UDP-N-acetylglucosamine pyrophosphorylase / glucosamine-1-phosphate N-acetyltransferase: Bcav_0986.
5) UDP-N-acetyl-alpha-D-glucosamine => UDP-N-acetyl-3-(1-carboxyvinyl)-D-glucosamine. Phosphoenolpyruvate + UDP-N-acetyl-alpha-D-glucosamine <=> UDP-N-acetyl-3-(1-carboxyvinyl)-D-glucosamine + Orthophosphate (R00660, EC 2.5.1.7). Catalysed by UDP-N-acetylglucosamine 1-carboxyvinyltransferase: Bcav_3260.
6) UDP-N-acetyl-3-(1-carboxyvinyl)-D-glucosamine => UDP-N-acetylmuramate. UDP-N-acetylmuramate + NAD+ <=> UDP-N-acetyl-3-(1-carboxyvinyl)-D-glucosamine + NADH + H+ (R03191, EC 1.3.1.98). Catalysed by UDP-N-acetylmuramate dehydrogenase: Bcav_3178. Alternatively: UDP-N-acetylmuramate + NADP+ <=> UDP-N-acetyl-3-(1-carboxyvinyl)-D-glucosamine + NADPH + H+ (R03192, EC 1.3.1.98). Catalysed by UDP-N-acetylmuramate dehydrogenase: Bcav_3178.

[UDP-Glc biosynthesis, Glc => UDP-Glc (module M00549, complete in this genome)]
1) alpha-D-Glucose => alpha-D-Glucose 6-phosphate. ATP + alpha-D-Glucose <=> ADP + alpha-D-Glucose 6-phosphate (R01786, EC 2.7.1.2). Catalysed by glucokinase: Bcav_0438, Bcav_1902, Bcav_3538, Bcav_3770. Alternatively: Polyphosphate + alpha-D-Glucose <=> Polyphosphate + alpha-D-Glucose 6-phosphate (R02189, EC 2.7.1.63). Catalysed by polyphosphate glucokinase: Bcav_3110, Bcav_1845.
2) alpha-D-Glucose 6-phosphate <=> D-Glucose 1-phosphate. D-Glucose 1-phosphate <=> alpha-D-Glucose 6-phosphate (R00959, EC 5.4.2.2). Catalysed by phosphoglucomutase: Bcav_0373.
3) D-Glucose 1-phosphate <=> UDP-glucose. UTP + D-Glucose 1-phosphate <=> Diphosphate + UDP-glucose (R00289, EC 2.7.7.9). Catalysed by UTP--glucose-1-phosphate uridylyltransferase: Bcav_2111.

[GDP-Man biosynthesis, Fru-6P => GDP-Man (module M01000, complete in this genome)]
1) D-Fructose 6-phosphate <=> D-Mannose 6-phosphate. D-Mannose 6-phosphate <=> D-Fructose 6-phosphate (R00772, EC 5.3.1.8). Catalysed by mannose-6-phosphate isomerase: Bcav_0860, Bcav_1172.
2) D-Mannose 6-phosphate <=> D-Mannose 1-phosphate (R01818, EC 5.4.2.8). Catalysed by phosphomannomutase: Bcav_2934.
3) D-Mannose 1-phosphate <=> GDP-mannose. GTP + D-Mannose 1-phosphate <=> Diphosphate + GDP-mannose (R00885, EC 2.7.7.13). Catalysed by mannose-1-phosphate guanylyltransferase: Bcav_2949.

[UDP-Gal biosynthesis, Gal => UDP-Gal (module M00554, complete in this genome)]
1) alpha-D-Galactose => alpha-D-Galactose 1-phosphate. ATP + alpha-D-Galactose <=> ADP + alpha-D-Galactose 1-phosphate (R01092, EC 2.7.1.6). Catalysed by galactokinase: Bcav_2960.
2) alpha-D-Galactose 1-phosphate <=> UDP-alpha-D-galactose. UDP-glucose + alpha-D-Galactose 1-phosphate <=> D-Glucose 1-phosphate + UDP-alpha-D-galactose (R00955, EC 2.7.7.12). Catalysed by UDPglucose--hexose-1-phosphate uridylyltransferase: Bcav_2959.

[UDP-Galf biosynthesis, UDP-Glc => UDP-Galf (module M01004, complete in this genome)]
1) UDP-glucose <=> UDP-alpha-D-galactose (R00291, EC 5.1.3.2). Catalysed by UDP-glucose 4-epimerase: Bcav_1198, Bcav_3495, Bcav_1362, Bcav_1181.
2) UDP-alpha-D-galactose <=> UDP-alpha-D-galactofuranose (R00505, EC 5.4.99.9). Catalysed by UDP-galactopyranose mutase: Bcav_1171.

[Further reactions]
- 1,6-Anhydro-N-acetyl-beta-muramate => N-Acetylmuramic acid 6-phosphate. ATP + 1,6-Anhydro-N-acetyl-beta-muramate + H2O <=> ADP + N-Acetylmuramic acid 6-phosphate (R12755, EC 2.7.1.170). Catalysed by anhydro-N-acetylmuramic acid kinase: Bcav_2199.
- UDP-glucose => UDP-glucuronate. UDP-glucose + H2O + 2 NAD+ <=> UDP-glucuronate + 2 NADH + 2 H+ (R00286, EC 1.1.1.22). Catalysed by UDPglucose 6-dehydrogenase: Bcav_1006, Bcav_1163.
- D-Glucosamine 6-phosphate => D-Fructose 6-phosphate. D-Glucosamine 6-phosphate + H2O <=> D-Fructose 6-phosphate + Ammonia (R00765, EC 3.5.99.6). Catalysed by glucosamine-6-phosphate deaminase: Bcav_2749, Bcav_0591, Bcav_3353.
- UDP-N-acetyl-alpha-D-glucosamine <=> UDP-N-acetyl-D-mannosamine (R00420, EC 5.1.3.14). Catalysed by UDP-N-acetylglucosamine 2-epimerase (non-hydrolysing): Bcav_1196.
- N-Acetyl-D-glucosamine <=> N-Acetyl-D-mannosamine (R01207, EC 5.1.3.8). Catalysed by N-acylglucosamine 2-epimerase: Bcav_3354.
- N-Acetyl-D-mannosamine 6-phosphate <=> N-Acetyl-D-glucosamine 6-phosphate. N-Acetyl-D-glucosamine 6-phosphate <=> N-Acetyl-D-mannosamine 6-phosphate (R02087, EC 5.1.3.9). Catalysed by N-acylglucosamine-6-phosphate 2-epimerase: Bcav_3769, Bcav_0437.
- N-Acetyl-D-glucosamine 6-phosphate => D-Glucosamine 6-phosphate. N-Acetyl-D-glucosamine 6-phosphate + H2O <=> D-Glucosamine 6-phosphate + Acetate (R02059, EC 3.5.1.25). Catalysed by N-acetylglucosamine-6-phosphate deacetylase: Bcav_1314, Bcav_0592, Bcav_3352.
- N-Acetyl-D-glucosamine => N-Acetyl-D-glucosamine 6-phosphate. Protein N(pi)-phospho-L-histidine + N-Acetyl-D-glucosamine <=> Protein histidine + N-Acetyl-D-glucosamine 6-phosphate (R05199, EC 2.7.1.193). Catalysed by sugar PTS system EIIA component: Bcav_2632.
- Chitobiose => N-Acetyl-D-glucosamine. Chitobiose + H2O <=> 2 N-Acetyl-D-glucosamine (R00022, EC 3.2.1.52). Catalysed by beta-N-acetylhexosaminidase: Bcav_1402, Bcav_3777; hexosaminidase: Bcav_0947, Bcav_1293, Bcav_3043.
- N-Acetylmuramic acid 6-phosphate <=> N-Acetyl-D-glucosamine 6-phosphate. (R)-Lactate + N-Acetyl-D-glucosamine 6-phosphate <=> N-Acetylmuramic acid 6-phosphate + H2O (R08555, EC 4.2.1.126). Catalysed by N-acetylmuramic acid 6-phosphate etherase: Bcav_0370.
- N-Acetylmuramate => N-Acetylmuramic acid 6-phosphate. N-Acetylmuramate + Protein N(pi)-phospho-L-histidine <=> N-Acetylmuramic acid 6-phosphate + Protein histidine (R08559, EC 2.7.1.192). Catalysed by sugar PTS system EIIA component: Bcav_2632.
- alpha-D-Glucose 6-phosphate <=> beta-D-Fructose 6-phosphate (R02740, EC 5.3.1.9). Catalysed by glucose-6-phosphate isomerase: Bcav_0292.
- alpha-D-Glucose 6-phosphate <=> D-Fructose 6-phosphate (R13199, EC 5.3.1.9). Catalysed by glucose-6-phosphate isomerase: Bcav_0292.
- D-Glucose 1-phosphate <=> ADP-glucose. ATP + D-Glucose 1-phosphate <=> Diphosphate + ADP-glucose (R00948, EC 2.7.7.27). Catalysed by glucose-1-phosphate adenylyltransferase: Bcav_2318.
- 1,4-beta-D-Xylan => D-Xylose. D-Xylose + 1,4-beta-D-Xylan <=> 1,4-beta-D-Xylan + H2O (R01433, EC 3.2.1.37). Catalysed by xylan 1,4-beta-xylosidase: Bcav_1539.
- UDP-L-arabinose <=> UDP-L-arabinofuranose (R09009, EC 5.4.99.9). Catalysed by UDP-galactopyranose mutase: Bcav_1171.
- Arabinan => L-Arabinose. Arabinan + H2O <=> Arabinan + L-Arabinose (R01762, EC 3.2.1.55). Catalysed by alpha-L-arabinofuranosidase: Bcav_0065, Bcav_0195, Bcav_3261, Bcav_1521, Bcav_0181.
- D-Fructose => D-Fructose 6-phosphate. ATP + D-Fructose <=> ADP + D-Fructose 6-phosphate (R00760, EC 2.7.1.4). Catalysed by fructokinase: Bcav_1099.
- D-Glucose => alpha-D-Glucose 6-phosphate. Protein N(pi)-phospho-L-histidine + D-Glucose <=> Protein histidine + alpha-D-Glucose 6-phosphate (R02738, EC 2.7.1.199). Catalysed by sugar PTS system EIIA component: Bcav_2632.

[Other genes on the map]
- Bcav_1195: nucleotide sugar dehydrogenase [K02472; EC 1.1.1.336]
- Bcav_3348: oxidoreductase domain protein [K13020; EC 1.1.1.335]
- Bcav_3315: oxidoreductase domain protein [K13020; EC 1.1.1.335]
- Bcav_3346: Glutamine--scyllo-inositol transaminase [K13010; EC 2.6.1.102]
- Bcav_1180: DegT/DnrJ/EryC1/StrS aminotransferase [K13010; EC 2.6.1.102]
- Bcav_1184: DegT/DnrJ/EryC1/StrS aminotransferase [K13010; EC 2.6.1.102]

[Compounds on the reference map, across all species]
UDP-glucose; D-Glucose; UDP-N-acetyl-alpha-D-glucosamine; UDP-alpha-D-galactose; D-Fructose 6-phosphate; D-Fructose; GDP-mannose; D-Glucose 1-phosphate; CMP-N-acetylneuraminate; N-Acetyl-D-glucosamine; D-Mannose; UDP-glucuronate; D-Xylose; UDP-D-xylose; D-Glucuronate; UDP-N-acetyl-D-galactosamine; D-Arabinose; L-Arabinose; alpha-D-Glucose; N-Acetylneuraminate; D-Mannose 6-phosphate; GDP-L-fucose; D-Glucosamine; D-Galacturonate; D-Glucosamine 6-phosphate; N-Acetyl-D-glucosamine 6-phosphate; GDP-glucose; alpha-D-Galactose 1-phosphate; Chitin; ADP-glucose; CDP-glucose; UDP-D-galacturonate; D-Mannose 1-phosphate; N-Acetyl-D-mannosamine; alpha-D-Glucose 6-phosphate; Pectin; Chitosan; UDP-L-arabinose; GDP-D-mannuronate; alpha-D-Galactose; Ferricytochrome b5; Ferrocytochrome b5; L-Fucose; UDP-N-acetylmuramate; N-Acetyl-D-galactosamine; UDP-N-acetyl-D-mannosamine; CDP-4-dehydro-6-deoxy-D-glucose; GDP-4-dehydro-6-deoxy-D-mannose; UDP-apiose; Chitobiose; CDP-abequose; UDP-L-rhamnose; GDP-L-galactose; 1,4-beta-D-Xylan; Arabinan; N-Acetylmuramate; GDP-6-deoxy-D-talose; L-Fucose 1-phosphate; GDP-6-deoxy-D-mannose; N-Glycoloyl-neuraminate; CDP-3,6-dideoxy-D-glucose; CDP-3,6-dideoxy-D-mannose; CMP-N-glycoloylneuraminate; UDP-alpha-D-galactofuranose; beta-L-Arabinose 1-phosphate; 1-Phospho-alpha-D-galacturonate; UDP-4-dehydro-6-deoxy-D-glucose; N-Acetyl-D-mannosamine 6-phosphate; CDP-4-dehydro-3,6-dideoxy-D-glucose; N-Acetyl-alpha-D-glucosamine 1-phosphate; UDP-N-acetyl-2-amino-2-deoxy-D-glucuronate; UDP-2-acetamido-4-dehydro-2,6-dideoxyglucose; UDP-2-acetamido-4-amino-2,4,6-trideoxy-alpha-D-glucose; UDP-N-acetyl-3-(1-carboxyvinyl)-D-glucosamine; D-Glucuronate 1-phosphate; D-Glucosaminide; alpha-D-Glucosamine 1-phosphate; UDP-N-acetyl-D-mannosaminouronate; N-Acetylneuraminate 9-phosphate; D-Galactosamine 6-phosphate; UDP-6-sulfoquinovose; UDP-N-acetyl-D-galactosaminuronic acid; GDP-L-gulose; UDP-L-Ara4N; UDP-L-Ara4FN; UDP-L-Ara4O; Undecaprenyl phosphate alpha-L-Ara4FN; Undecaprenyl phosphate alpha-L-Ara4N; alpha-D-Arabinopyranose 1-phosphate; N-Acetylmuramic acid 6-phosphate; GDP-D-arabinopyranose; CDP-4-dehydro-3,6-dideoxy-D-glucose epimer; CDP-ascarylose; UDP-4-keto-rhamnose; N-Acetyl-alpha-D-galactosamine 1-phosphate; UDP-L-arabinofuranose; UDP-2,3-diacetamido-2,3-dideoxy-alpha-D-glucuronate; UDP-2,3-diacetamido-2,3-dideoxy-alpha-D-mannuronate; 1,6-Anhydro-N-acetyl-beta-muramate; UDP-2-acetamido-2,6-dideoxy-beta-L-arabino-hexos-4-ulose; UDP-4-amino-4,6-dideoxy-N-acetyl-beta-L-altrosamine; UDP-2,4-bis(acetamido)-2,4,6-trideoxy-beta-L-altropyranose; 2,4-Bis(acetamido)-2,4,6-trideoxy-beta-L-altropyranose; Pseudaminic acid; CMP-pseudaminic acid; UDP-N,N'-diacetylbacillosamine; UDP-2-acetamido-3-amino-2,3-dideoxy-alpha-D-glucuronate; UDP-2-acetamido-2-deoxy-alpha-D-ribo-hex-3-uluronate; N,N'-Diacetyllegionaminate; CMP-N,N'-diacetyllegionaminate; 2,4-Diacetamido-2,4,6-trideoxy-D-mannopyranose; GDP-4-amino-4,6-dideoxy-alpha-D-mannose; GDP-4-acetamido-4,6-dideoxy-alpha-D-mannose; 3-Deoxy-D-glycero-D-galacto-non-2-ulopyranosonate; N-Acetylmuramic acid alpha-1-phosphate; 3-Deoxy-D-glycero-D-galacto-non-2-ulopyranosonate 9-phosphate; CMP-3-deoxy-D-glycero-D-galacto-non-2-ulopyranosonate; alpha-D-Galactosamine 1-phosphate

[Modules complete in this genome]
- UDP-Glc biosynthesis, Glc => UDP-Glc (M00549)
- UDP-Gal biosynthesis, Gal => UDP-Gal (M00554)
- UDP-GlcNAc biosynthesis, prokaryotes, Fru-6P => UDP-GlcNAc (M00909)
- UDP-MurNAc biosynthesis, Fru-6P => UDP-MurNAc (M00995)
- UDP-Galf biosynthesis, UDP-Glc => UDP-Galf (M01004)
- GDP-Man biosynthesis, Fru-6P => GDP-Man (M01000)

[Related pathways]
- Glycolysis / Gluconeogenesis; Pentose and glucuronate interconversions; Fructose and mannose metabolism; Galactose metabolism; Ascorbate and aldarate metabolism; Starch and sucrose metabolism; Polyketide sugar unit biosynthesis; Acarbose and validamycin biosynthesis; Lipopolysaccharide biosynthesis; Peptidoglycan biosynthesis
